Pyrimidine salvage in Desulfarculus baarsii DSM 2075

Genome GCF_000143965.1 (Thermodesulfobacteriota); 4 of 11 orthologous groups present.

- Cdd, Cytidine deaminase (COG0295; EC 3.5.4.5): DEBA_RS17550 (WP_013257080.1, 374 aa)
  (1) cytidine + H2O + H(+) = uridine + NH4(+). (2) 2'-deoxycytidine + H2O + H(+) = 2'-deoxyuridine + NH4(+)
- SsnA, Cytosine deaminase (COG0402; EC 3.5.4.1): DEBA_RS01875 (WP_013257206.1, 435 aa), DEBA_RS01880 (WP_013257207.1, 435 aa), DEBA_RS10955 (WP_013259001.1, 402 aa)
  cytosine + H2O + H(+) = uracil + NH4(+)
- PyrR, Uracil phosphoribosyltransferase (COG2065; EC 2.4.2.9): DEBA_RS04850 (WP_013257791.1, 188 aa), DEBA_RS09230 (WP_013258655.1, 190 aa)
  UMP + diphosphate = 5-phospho-alpha-D-ribose 1-diphosphate + uracil
- NrdA, Ribonucleotide reductase alpha subunit (COG0209; EC 1.17.4.1): DEBA_RS13735 (WP_013259552.1, 604 aa)
  a 2'-deoxyribonucleoside 5'-diphosphate + [thioredoxin]-disulfide + H2O = a ribonucleoside 5'-diphosphate + [thioredoxin]-dithiol
Not found in this genome: Upp (COG0035), Udk (COG0572), DeoA (COG0213), NrdB (COG0208), Tdk (COG1435), Udp (COG2820), URH1 (COG1957)
